Pathway: Purine metabolism - Streptomyces antimycoticus
KEGG pathway sant00230
Organism: Streptomyces antimycoticus (Prokaryotes > Bacteria > Actinomycetota > Streptomyces)
Genes are placed on KEGG's reference pathway by orthology. The organism may not use every step.
Only part of this genome's gene assignments is listed here.
Class: Metabolism > Nucleotide metabolism

[De novo purine biosynthesis, PRPP + glutamine => IMP (module M00048, complete in this genome)]
1) 5-Phospho-alpha-D-ribose 1-diphosphate + L-Glutamine => 5-Phosphoribosylamine. 5-Phosphoribosylamine + Diphosphate + L-Glutamate <=> L-Glutamine + 5-Phospho-alpha-D-ribose 1-diphosphate + H2O (R01072, EC 2.4.2.14). Catalysed by amidophosphoribosyltransferase: purF (QR300_20620).
2) 5-Phosphoribosylamine => 5'-Phosphoribosylglycinamide. ATP + 5-Phosphoribosylamine + Glycine <=> ADP + Orthophosphate + 5'-Phosphoribosylglycinamide (R04144, EC 6.3.4.13). Catalysed by phosphoribosylamine---glycine ligase: purD (QR300_20695).
3) 5'-Phosphoribosylglycinamide => 5'-Phosphoribosyl-N-formylglycinamide. 10-Formyltetrahydrofolate + 5'-Phosphoribosylglycinamide <=> Tetrahydrofolate + 5'-Phosphoribosyl-N-formylglycinamide (R04325, EC 2.1.2.2). Catalysed by phosphoribosylglycinamide formyltransferase 1: purN (QR300_24795).
4) 5'-Phosphoribosyl-N-formylglycinamide => 2-(Formamido)-N1-(5'-phosphoribosyl)acetamidine. ATP + 5'-Phosphoribosyl-N-formylglycinamide + L-Glutamine + H2O <=> ADP + Orthophosphate + 2-(Formamido)-N1-(5'-phosphoribosyl)acetamidine + L-Glutamate (R04463, EC 6.3.5.3). Catalysed by phosphoribosylformylglycinamidine synthase subunit PurS: purS (QR300_20645); phosphoribosylformylglycinamidine synthase subunit PurQ / glutaminase: purQ (QR300_20640); phosphoribosylformylglycinamidine synthase subunit PurL: purL (QR300_20635).
5) 2-(Formamido)-N1-(5'-phosphoribosyl)acetamidine => Aminoimidazole ribotide. ATP + 2-(Formamido)-N1-(5'-phosphoribosyl)acetamidine <=> ADP + Orthophosphate + Aminoimidazole ribotide (R04208, EC 6.3.3.1). Catalysed by phosphoribosylformylglycinamidine cyclo-ligase: purM (QR300_20615).
6) Aminoimidazole ribotide => 5-Carboxyamino-1-(5-phospho-D-ribosyl)imidazole. ATP + Aminoimidazole ribotide + HCO3- <=> ADP + Orthophosphate + 5-Carboxyamino-1-(5-phospho-D-ribosyl)imidazole (R07404, EC 6.3.4.18). Catalysed by 5-(carboxyamino)imidazole ribonucleotide synthase: QR300_25740.
7) 5-Carboxyamino-1-(5-phospho-D-ribosyl)imidazole <=> 1-(5-Phospho-D-ribosyl)-5-amino-4-imidazolecarboxylate (R07405, EC 5.4.99.18). Catalysed by 5-(carboxyamino)imidazole ribonucleotide mutase: purE (QR300_25745).
8) 1-(5-Phospho-D-ribosyl)-5-amino-4-imidazolecarboxylate <=> 1-(5'-Phosphoribosyl)-5-amino-4-(N-succinocarboxamide)-imidazole. ATP + 1-(5-Phospho-D-ribosyl)-5-amino-4-imidazolecarboxylate + L-Aspartate <=> ADP + Orthophosphate + 1-(5'-Phosphoribosyl)-5-amino-4-(N-succinocarboxamide)-imidazole (R04591, EC 6.3.2.6). Catalysed by phosphoribosylaminoimidazole-succinocarboxamide synthase: QR300_20675.
9) 1-(5'-Phosphoribosyl)-5-amino-4-(N-succinocarboxamide)-imidazole <=> 1-(5'-Phosphoribosyl)-5-amino-4-imidazolecarboxamide. 1-(5'-Phosphoribosyl)-5-amino-4-(N-succinocarboxamide)-imidazole <=> Fumarate + 1-(5'-Phosphoribosyl)-5-amino-4-imidazolecarboxamide (R04559, EC 4.3.2.2). Catalysed by adenylosuccinate lyase: purB (QR300_06960).
10) 1-(5'-Phosphoribosyl)-5-amino-4-imidazolecarboxamide => 1-(5'-Phosphoribosyl)-5-formamido-4-imidazolecarboxamide. 10-Formyltetrahydrofolate + 1-(5'-Phosphoribosyl)-5-amino-4-imidazolecarboxamide <=> Tetrahydrofolate + 1-(5'-Phosphoribosyl)-5-formamido-4-imidazolecarboxamide (R04560, EC 2.1.2.3). Catalysed by phosphoribosylaminoimidazolecarboxamide formyltransferase / IMP cyclohydrolase: purH (QR300_24800).
11) 1-(5'-Phosphoribosyl)-5-formamido-4-imidazolecarboxamide <=> IMP. IMP + H2O <=> 1-(5'-Phosphoribosyl)-5-formamido-4-imidazolecarboxamide (R01127, EC 3.5.4.10). Catalysed by phosphoribosylaminoimidazolecarboxamide formyltransferase / IMP cyclohydrolase: purH.

[Purine degradation, xanthine => urea (module M00546, complete in this genome)]
1) Xanthine => Urate. Xanthine + NAD+ + H2O <=> Urate + NADH + H+ (R02103, EC 1.17.1.4). Catalysed by xanthine dehydrogenase YagR molybdenum-binding subunit: QR300_03600, QR300_04545, QR300_33725, QR300_40145, QR300_40725; xanthine dehydrogenase YagS FAD-binding subunit: QR300_03595, QR300_04540, QR300_33730, QR300_40140, QR300_40730; xanthine dehydrogenase YagT iron-sulfur-binding subunit: QR300_03590, QR300_04535, QR300_33735, QR300_40135, QR300_40735.
2) Urate => 5-Hydroxyisourate. Urate + Oxygen + H2O <=> 5-Hydroxyisourate + Hydrogen peroxide (R02106, EC 1.7.3.3). Catalysed by urate oxidase: pucL (QR300_11575).
3) 5-Hydroxyisourate => 5-Hydroxy-2-oxo-4-ureido-2,5-dihydro-1H-imidazole-5-carboxylate. 5-Hydroxyisourate + H2O <=> 5-Hydroxy-2-oxo-4-ureido-2,5-dihydro-1H-imidazole-5-carboxylate (R06601, EC 3.5.2.17). Catalysed by 5-hydroxyisourate hydrolase: uraH (QR300_11580).
4) 5-Hydroxy-2-oxo-4-ureido-2,5-dihydro-1H-imidazole-5-carboxylate => (S)-Allantoin. 5-Hydroxy-2-oxo-4-ureido-2,5-dihydro-1H-imidazole-5-carboxylate <=> (S)-Allantoin + CO2 (R06604, EC 4.1.1.97). Catalysed by 2-oxo-4-hydroxy-4-carboxy-5-ureidoimidazoline decarboxylase: uraD (QR300_11585), QR300_24975.
5) (S)-Allantoin <=> Allantoate. (S)-Allantoin + H2O <=> Allantoate (R02425, EC 3.5.2.5). Catalysed by allantoinase: allB (QR300_01290).
6) Allantoate <=> Urea. Allantoate + H2O <=> (S)-Ureidoglycolate + Urea (R02422, EC 3.5.3.4). Catalysed by allantoicase: alc (QR300_01295), alc (QR300_11540).

[Adenine ribonucleotide degradation, AMP => Urate (module M00958, complete in this genome)]
1) AMP => IMP. Reaction R00181.
2) IMP => Inosine. IMP + H2O <=> Inosine + Orthophosphate (R01126, EC 3.1.3.5). Catalysed by 5'-nucleotidase: QR300_23680; 5'-nucleotidase: QR300_26710.
3) From the substrate of step 1: AMP => Adenosine. AMP + H2O <=> Adenosine + Orthophosphate (R00183, EC 3.1.3.5). Catalysed by 5'-nucleotidase: QR300_23680; 5'-nucleotidase: QR300_26710.
4) Adenosine => Inosine. Adenosine + H2O <=> Inosine + Ammonia (R01560, EC 3.5.4.4). Catalysed by adenosine deaminase: QR300_19120, QR300_25245; purine-nucleoside/S-methyl-5'-thioadenosine phosphorylase / adenosine deaminase: pgeF (QR300_31505).
5) Inosine <=> Hypoxanthine. Inosine + Orthophosphate <=> Hypoxanthine + alpha-D-Ribose 1-phosphate (R01863, EC 2.4.2.1). Catalysed by purine-nucleoside phosphorylase: QR300_25325; purine-nucleoside/S-methyl-5'-thioadenosine phosphorylase / adenosine deaminase: pgeF.
6) Hypoxanthine => Xanthine. Hypoxanthine + NAD+ + H2O <=> Xanthine + NADH + H+ (R01768, EC 1.17.1.4). Catalysed by xanthine dehydrogenase YagR molybdenum-binding subunit: QR300_03600, QR300_04545, QR300_33725, QR300_40145, QR300_40725; xanthine dehydrogenase YagS FAD-binding subunit: QR300_03595, QR300_04540, QR300_33730, QR300_40140, QR300_40730; xanthine dehydrogenase YagT iron-sulfur-binding subunit: QR300_03590, QR300_04535, QR300_33735, QR300_40135, QR300_40735.
7) Xanthine => Urate. Reaction R02103 (QR300_03600, QR300_04545, QR300_33725, QR300_40145, QR300_40725, QR300_03595, QR300_04540, QR300_33730, QR300_40140, QR300_40730, QR300_03590, QR300_04535, QR300_33735, QR300_40135, QR300_40735), as in step 1 of module M00546.

[Guanine ribonucleotide biosynthesis, IMP => GDP,GTP (module M00050, complete in this genome)]
1) IMP => Xanthosine 5'-phosphate. IMP + NAD+ + H2O <=> Xanthosine 5'-phosphate + NADH + H+ (R01130, EC 1.1.1.205). Catalysed by IMP dehydrogenase: QR300_18560, guaB (QR300_18565).
2) Xanthosine 5'-phosphate => GMP. ATP + Xanthosine 5'-phosphate + Ammonia <=> AMP + Diphosphate + GMP (R01230, EC 6.3.5.2). Catalysed by GMP synthase (glutamine-hydrolysing): guaA (QR300_24635). Alternatively: ATP + Xanthosine 5'-phosphate + L-Glutamine + H2O <=> AMP + Diphosphate + GMP + L-Glutamate (R01231, EC 6.3.5.2). Catalysed by GMP synthase (glutamine-hydrolysing): guaA.
3) GMP <=> GDP. ATP + GMP <=> ADP + GDP (R00332, EC 2.7.4.8). Catalysed by guanylate kinase: gmk (QR300_08520).
4) GDP <=> GTP. ATP + GDP <=> ADP + GTP (R00330, EC 2.7.4.6). Catalysed by nucleoside-diphosphate kinase: ndk (QR300_28330).

[Adenine ribonucleotide biosynthesis, IMP => ADP,ATP (module M00049, complete in this genome)]
1) IMP => N6-(1,2-Dicarboxyethyl)-AMP. GTP + IMP + L-Aspartate <=> GDP + Orthophosphate + N6-(1,2-Dicarboxyethyl)-AMP (R01135, EC 6.3.4.4). Catalysed by adenylosuccinate synthase: QR300_20730.
2) N6-(1,2-Dicarboxyethyl)-AMP => AMP. N6-(1,2-Dicarboxyethyl)-AMP <=> Fumarate + AMP (R01083, EC 4.3.2.2). Catalysed by adenylosuccinate lyase: purB.
3) AMP <=> ADP. ATP + AMP <=> 2 ADP (R00127, EC 2.7.4.3). Catalysed by adenylate kinase: QR300_11360, QR300_18900.
4) ADP <=> ATP. ATP + NDP <=> ADP + Nucleoside triphosphate (R00331, EC 2.7.4.6). Catalysed by nucleoside-diphosphate kinase: ndk.

[Deoxyribonucleotide biosynthesis, ADP/GDP/CDP/UDP => dATP/dGTP/dCTP/dUTP (module M00053, complete in this genome)]
1) ADP => dADP. dADP + Thioredoxin disulfide + H2O <=> Thioredoxin + ADP (R02017, EC 1.17.4.1). Catalysed by ribonucleoside-diphosphate reductase alpha chain: QR300_12730, QR300_15760; ribonucleoside-diphosphate reductase beta chain: QR300_15765.
2) dADP <=> dATP. ATP + dADP <=> ADP + dATP (R01137, EC 2.7.4.6). Catalysed by nucleoside-diphosphate kinase: ndk.
3) New starting compound: GDP => dGDP. dGDP + Thioredoxin disulfide + H2O <=> GDP + Thioredoxin (R02019, EC 1.17.4.1). Catalysed by ribonucleoside-diphosphate reductase alpha chain: QR300_12730, QR300_15760; ribonucleoside-diphosphate reductase beta chain: QR300_15765.
4) dGDP <=> dGTP. ATP + dGDP <=> ADP + dGTP (R01857, EC 2.7.4.6). Catalysed by nucleoside-diphosphate kinase: ndk.
5) New starting compound: CDP => dCDP. dCDP + Thioredoxin disulfide + H2O <=> Thioredoxin + CDP (R02024, EC 1.17.4.1). Catalysed by ribonucleoside-diphosphate reductase alpha chain: QR300_12730, QR300_15760; ribonucleoside-diphosphate reductase beta chain: QR300_15765.
6) dCDP => dCTP. ATP + dCDP <=> ADP + dCTP (R02326, EC 2.7.4.6). Catalysed by nucleoside-diphosphate kinase: ndk.
7) New starting compound: UDP => dUDP. dUDP + Thioredoxin disulfide + H2O <=> Thioredoxin + UDP (R02018, EC 1.17.4.1). Catalysed by ribonucleoside-diphosphate reductase alpha chain: QR300_12730, QR300_15760; ribonucleoside-diphosphate reductase beta chain: QR300_15765.
8) dUDP => dUTP. ATP + dUDP <=> ADP + dUTP (R02331, EC 2.7.4.6). Catalysed by nucleoside-diphosphate kinase: ndk.

[Guanine ribonucleotide degradation, GMP => Urate (module M00959, partly present)]
1) GMP => Guanosine. GMP + H2O <=> Guanosine + Orthophosphate (R01227, EC 3.1.3.5). Catalysed by 5'-nucleotidase: QR300_23680; 5'-nucleotidase: QR300_26710.
2) Guanosine <=> Guanine. Guanosine + Orthophosphate <=> Guanine + alpha-D-Ribose 1-phosphate (R02147, EC 2.4.2.1). Catalysed by purine-nucleoside phosphorylase: QR300_25325; purine-nucleoside/S-methyl-5'-thioadenosine phosphorylase / adenosine deaminase: pgeF.
3) Guanine => Xanthine. Reaction R01676.
4) Xanthine => Urate. Reaction R02103 (QR300_03600, QR300_04545, QR300_33725, QR300_40145, QR300_40725, QR300_03595, QR300_04540, QR300_33730, QR300_40140, QR300_40730, QR300_03590, QR300_04535, QR300_33735, QR300_40135, QR300_40735), as in step 1 of module M00546.

[Further reactions]
- D-Ribose 5-phosphate => 5-Phospho-alpha-D-ribose 1-diphosphate. ATP + D-Ribose 5-phosphate <=> AMP + 5-Phospho-alpha-D-ribose 1-diphosphate (R01049, EC 2.7.6.1). Catalysed by ribose-phosphate pyrophosphokinase: QR300_17410.
- 1-(5'-Phosphoribosyl)-5-amino-4-imidazolecarboxamide <=> 5-Amino-4-imidazolecarboxyamide. 1-(5'-Phosphoribosyl)-5-amino-4-imidazolecarboxamide + Diphosphate <=> 5-Amino-4-imidazolecarboxyamide + 5-Phospho-alpha-D-ribose 1-diphosphate (R04378, EC 2.4.2.7). Catalysed by adenine phosphoribosyltransferase: QR300_08695.
- Adenine => Hypoxanthine. Adenine + H2O <=> Hypoxanthine + Ammonia (R01244, EC 3.5.4.2). Catalysed by adenine deaminase: QR300_29145, add (QR300_42075).
- Hypoxanthine => IMP. IMP + Diphosphate <=> Hypoxanthine + 5-Phospho-alpha-D-ribose 1-diphosphate (R01132, EC 2.4.2.8). Catalysed by hypoxanthine phosphoribosyltransferase: hpt (QR300_23475).
- Adenine <=> Deoxyadenosine. Deoxyadenosine + Orthophosphate <=> Adenine + 2-Deoxy-D-ribose 1-phosphate (R02557, EC 2.4.2.1). Catalysed by purine-nucleoside phosphorylase: QR300_25325.
- dAMP <=> dADP. ATP + dAMP <=> ADP + dADP (R01547, EC 2.7.4.3). Catalysed by adenylate kinase: QR300_11360, QR300_18900.
- dAMP <=> Deoxyadenosine. dAMP + H2O <=> Deoxyadenosine + Orthophosphate (R02088, EC 3.1.3.5). Catalysed by 5'-nucleotidase: QR300_23680; 5'-nucleotidase: QR300_26710.
- Deoxyadenosine => Deoxyinosine. Deoxyadenosine + H2O <=> Deoxyinosine + Ammonia (R02556, EC 3.5.4.4). Catalysed by adenosine deaminase: QR300_19120, QR300_25245.
- Deoxyinosine <=> Hypoxanthine. Deoxyinosine + Orthophosphate <=> Hypoxanthine + 2-Deoxy-D-ribose 1-phosphate (R02748, EC 2.4.2.1). Catalysed by purine-nucleoside phosphorylase: QR300_25325.
- AMP <=> Adenine. AMP + Diphosphate <=> Adenine + 5-Phospho-alpha-D-ribose 1-diphosphate (R00190, EC 2.4.2.7). Catalysed by adenine phosphoribosyltransferase: QR300_08695.
- Adenosine <=> AMP. ATP + Adenosine <=> ADP + AMP (R00185, EC 2.7.1.20). Catalysed by adenosine kinase: QR300_31130.
- Adenosine <=> Adenine. Adenosine + Orthophosphate <=> Adenine + alpha-D-Ribose 1-phosphate (R01561, EC 2.4.2.1). Catalysed by purine-nucleoside phosphorylase: QR300_25325; purine-nucleoside/S-methyl-5'-thioadenosine phosphorylase / adenosine deaminase: pgeF.
- Xanthine => Xanthosine 5'-phosphate. Xanthosine 5'-phosphate + Diphosphate <=> Xanthine + 5-Phospho-alpha-D-ribose 1-diphosphate (R02142, EC 2.4.2.8). Catalysed by hypoxanthine phosphoribosyltransferase: hpt.
- Xanthosine 5'-phosphate => Xanthosine. Xanthosine 5'-phosphate + H2O <=> Xanthosine + Orthophosphate (R02719, EC 3.1.3.5). Catalysed by 5'-nucleotidase: QR300_23680; 5'-nucleotidase: QR300_26710.
- Xanthosine <=> Xanthine. Xanthosine + Orthophosphate <=> Xanthine + alpha-D-Ribose 1-phosphate (R02297, EC 2.4.2.1). Catalysed by purine-nucleoside phosphorylase: QR300_25325.
- (S)-Allantoin <=> (R)(-)-Allantoin (R03925, EC 5.1.99.3). Catalysed by allantoin racemase: QR300_01285.
- Urea => HCO3- + Ammonia. Urea + 2 H2O <=> HCO3- + 2 Ammonia (R13420, EC 3.5.1.5). Catalysed by urease subunit alpha: QR300_06835; urease subunit beta: QR300_06840; urease subunit gamma: QR300_06845.
- ADP => P1,P4-Bis(5'-adenosyl)tetraphosphate. ADP + ATP <=> Orthophosphate + P1,P4-Bis(5'-adenosyl)tetraphosphate (R00126, EC 2.7.7.53). Catalysed by ATP adenylyltransferase: QR300_08775.
- ATP => 3',5'-Cyclic AMP. ATP <=> 3',5'-Cyclic AMP + Diphosphate (R00089, EC 4.6.1.1). Catalysed by adenylate cyclase: QR300_25390.
- GMP => IMP. IMP + Ammonia + NADP+ <=> GMP + NADPH + H+ (R01134, EC 1.7.1.7). Catalysed by GMP reductase: QR300_08445.
- Guanine => GMP. GMP + Diphosphate <=> Guanine + 5-Phospho-alpha-D-ribose 1-diphosphate (R01229, EC 2.4.2.8). Catalysed by hypoxanthine phosphoribosyltransferase: hpt.
- dGTP => dGMP. dGTP + H2O <=> dGMP + Diphosphate (R01855, EC 3.6.1.-). Catalysed by XTP/dITP diphosphohydrolase: rdgB (QR300_26605).
- dGMP <=> Deoxyguanosine. dGMP + H2O <=> Deoxyguanosine + Orthophosphate (R01968, EC 3.1.3.5). Catalysed by 5'-nucleotidase: QR300_23680; 5'-nucleotidase: QR300_26710.
- dGMP <=> dGDP. ATP + dGMP <=> ADP + dGDP (R02090, EC 2.7.4.8). Catalysed by guanylate kinase: gmk.
- N6-Succino-2-amino-2'-deoxyadenylate => dZMP. N6-Succino-2-amino-2'-deoxyadenylate <=> dZMP + Fumarate (R12851, EC 4.3.2.2). Catalysed by adenylosuccinate lyase: purB.
- dZMP => dZDP. dZMP + ATP <=> dZDP + ADP (R12852, EC 2.7.4.8). Catalysed by guanylate kinase: gmk.
- dZDP => dZTP. dZDP + ATP <=> dZTP + ADP (R12853, EC 2.7.4.6). Catalysed by nucleoside-diphosphate kinase: ndk.
- Deoxyguanosine <=> Guanine. Deoxyguanosine + Orthophosphate <=> Guanine + 2-Deoxy-D-ribose 1-phosphate (R01969, EC 2.4.2.1). Catalysed by purine-nucleoside phosphorylase: QR300_25325.
- dGTP => Deoxyguanosine. dGTP + H2O <=> Deoxyguanosine + Triphosphate (R01856, EC 3.1.5.1). Catalysed by dGTPase: QR300_29160.
- GTP => Guanosine 3'-diphosphate 5'-triphosphate. ATP + GTP <=> AMP + Guanosine 3'-diphosphate 5'-triphosphate (R00429, EC 2.7.6.5). Catalysed by GTP diphosphokinase / guanosine-3',5'-bis(diphosphate) 3'-diphosphatase: QR300_08690, QR300_12815.
- Guanosine 3'-diphosphate 5'-triphosphate <=> Guanosine 3',5'-bis(diphosphate). Guanosine 3'-diphosphate 5'-triphosphate + H2O <=> Guanosine 3',5'-bis(diphosphate) + Orthophosphate (R03409, EC 3.6.1.11, 3.6.1.40). Catalysed by exopolyphosphatase / guanosine-5'-triphosphate,3'-diphosphate pyrophosphatase: QR300_09935, QR300_19875, QR300_25525.
- Guanosine 3',5'-bis(diphosphate) <=> GDP. Guanosine 3',5'-bis(diphosphate) + H2O <=> GDP + Diphosphate (R00336, EC 3.1.7.2). Catalysed by GTP diphosphokinase / guanosine-3',5'-bis(diphosphate) 3'-diphosphatase: QR300_08690, QR300_12815.
- GTP => 3',5'-Cyclic GMP. GTP <=> 3',5'-Cyclic GMP + Diphosphate (R00434, EC 4.6.1.1). Catalysed by adenylate cyclase: QR300_25390.
- IDP <=> ITP. ATP + IDP <=> ADP + ITP (R00722, EC 2.7.4.6). Catalysed by nucleoside-diphosphate kinase: ndk.
- ITP => IMP. ITP + H2O <=> IMP + Diphosphate (R00720, EC 3.6.1.66). Catalysed by XTP/dITP diphosphohydrolase: rdgB.
- XTP => Xanthosine 5'-phosphate. XTP + H2O <=> Xanthosine 5'-phosphate + Diphosphate (R02720, EC 3.6.1.66). Catalysed by XTP/dITP diphosphohydrolase: rdgB.
- dIDP <=> dITP. ATP + dIDP <=> ADP + dITP (R03530, EC 2.7.4.6). Catalysed by nucleoside-diphosphate kinase: ndk.
- dITP => 2'-Deoxyinosine 5'-phosphate. dITP + H2O <=> 2'-Deoxyinosine 5'-phosphate + Diphosphate (R03531, EC 3.6.1.66). Catalysed by XTP/dITP diphosphohydrolase: rdgB.
- 2',3'-Cyclic AMP => 3'-AMP. 2',3'-Cyclic AMP + H2O <=> 3'-AMP (R03537, EC 3.1.4.16). Catalysed by 2',3'-cyclic-nucleotide 2'-phosphodiesterase / 3'-nucleotidase: QR300_31910.
- 3'-AMP => Adenosine. 3'-AMP + H2O <=> Adenosine + Orthophosphate (R01562, EC 3.1.3.6). Catalysed by 2',3'-cyclic-nucleotide 2'-phosphodiesterase / 3'-nucleotidase: QR300_31910.
- 2',3'-Cyclic GMP => Guanosine 3'-phosphate. 2',3'-Cyclic GMP + H2O <=> Guanosine 3'-phosphate (R05135, EC 3.1.4.16). Catalysed by 2',3'-cyclic-nucleotide 2'-phosphodiesterase / 3'-nucleotidase: QR300_31910.
- Guanosine 3'-phosphate => Guanosine. Guanosine 3'-phosphate + H2O <=> Guanosine + Orthophosphate (R02148, EC 3.1.3.6). Catalysed by 2',3'-cyclic-nucleotide 2'-phosphodiesterase / 3'-nucleotidase: QR300_31910.
- Sulfate => Adenylyl sulfate. ATP + Sulfate <=> Diphosphate + Adenylyl sulfate (R00529, EC 2.7.7.4). Catalysed by sulfate adenylyltransferase subunit 1: QR300_08225, QR300_11770; sulfate adenylyltransferase subunit 2: cysD (QR300_08230), cysD (QR300_11765).
- Adenylyl sulfate => 3'-Phosphoadenylyl sulfate. ATP + Adenylyl sulfate <=> ADP + 3'-Phosphoadenylyl sulfate (R00509, EC 2.7.1.25). Catalysed by adenylylsulfate kinase: cysC (QR300_11760).
- Adenylyl sulfate => P1,P4-Bis(5'-adenosyl)tetraphosphate. Adenylyl sulfate + ATP <=> Sulfate + P1,P4-Bis(5'-adenosyl)tetraphosphate (R01618, EC 2.7.7.53). Catalysed by ATP adenylyltransferase: QR300_08775.

[Modules complete in this genome]
- De novo purine biosynthesis, PRPP + glutamine => IMP (M00048)
- Adenine ribonucleotide biosynthesis, IMP => ADP,ATP (M00049)
- Guanine ribonucleotide biosynthesis, IMP => GDP,GTP (M00050)
- Deoxyribonucleotide biosynthesis, ADP/GDP/CDP/UDP => dATP/dGTP/dCTP/dUTP (M00053)
- PRPP biosynthesis, ribose-5P => PRPP (M00005)
- Purine degradation, xanthine => urea (M00546)
- Adenine ribonucleotide degradation, AMP => Urate (M00958)
